Organism: Lactuca sativa
Source: MapMan bin assignment (PLAZA 5.0)

Genes assigned to this bin (2):
- Lsat_1_v5_gn_9_99560
- Lsat_1_v5_gn_8_140081

MapMan bin: Protein homeostasis > autophagy > phagophore expansion > ATG8-binding cargo receptor activities > cargo receptor protein (ATI3)
Identifier: 19.3.3.1.3
Parent bin: Protein homeostasis > autophagy > phagophore expansion > ATG8-binding cargo receptor activities
